# Photosynthesis > photorespiration > aminotransferase activities

Organism: Olea europaea
Source: MapMan bin assignment (PLAZA 5.0)

Photosynthesis > photorespiration > aminotransferase activities > glutamate-glyoxylate transaminase (1):
- Oeu038624.2

Photosynthesis > photorespiration > aminotransferase activities > serine-glyoxylate transaminase (2):
Oeu025899.1, Oeu061291.1

Identifier: 1.3.3
Parent bin: Photosynthesis > photorespiration
Child terms with annotated genes: Photosynthesis > photorespiration > aminotransferase activities > glutamate-glyoxylate transaminase (1); Photosynthesis > photorespiration > aminotransferase activities > serine-glyoxylate transaminase (2)
